Organism: Gordonia iterans. Proteins placed by automatic annotation (unreviewed entries).

Sub-pathway: 2-amino-4-hydroxy-6-hydroxymethyl-7,8-dihydropteridine diphosphate from 7,8-dihydroneopterin triphosphate
Step 3 of 4: dihydroneopterin aldolase (EC 4.1.2.25); 7,8-dihydroneopterin oxygenase (EC 1.13.11.81). Genes: folB (C6V83_03695, A0A2S0KCW2)
  7,8-dihydroneopterin = 6-hydroxymethyl-7,8-dihydropterin + glycolaldehyde [RHEA:10540]
  7,8-dihydroneopterin + O2 = 7,8-dihydroxanthopterin + glycolaldehyde + formate + H(+) [RHEA:45332]
Step 4 of 4: 2-amino-4-hydroxy-6-hydroxymethyldihydropteridine diphosphokinase (EC 2.7.6.3). Genes: folK (C6V83_03700, A0A2S0KCZ5)
  6-hydroxymethyl-7,8-dihydropterin + ATP = (7,8-dihydropterin-6-yl)methyl diphosphate + AMP + H(+) [RHEA:11412]

Sub-pathway: 5,6,7,8-tetrahydrofolate from 7,8-dihydrofolate
Step 1 of 1: dihydrofolate reductase (EC 1.5.1.3). Genes: C6V83_09405 (A0A2S0KFL0)
  (6S)-5,6,7,8-tetrahydrofolate + NADP(+) = 7,8-dihydrofolate + NADPH + H(+) [RHEA:15009]

Pathway: tetrahydrofolate biosynthesis (cofactor biosynthesis) in Gordonia iterans.
